Organism: Miscanthus sinensis
Source: MapMan bin assignment (PLAZA 5.0)

Genes assigned to this bin (3):
- Misin05G302600
- Misin06G285800
- Misin06G286000

MapMan bin: DNA damage response > base excision repair (BER) > apurinic/apyrimidinic (AP) endonuclease activities > AP-endonuclease (ARP)
Identifier: 14.5.10.3
Parent bin: DNA damage response > base excision repair (BER) > apurinic/apyrimidinic (AP) endonuclease activities
